MapMan bin: Photosynthesis > calvin cycle > ribulose-1,5-bisphosphat carboxylase/oxygenase (RuBisCo) activity > RuBisCo assembly > assembly factor (BSD2)
Species: Schrenkiella parvula
Database: MapMan bin assignment (PLAZA 5.0)
Identifier: 1.2.1.2.7
Parent bin: Photosynthesis > calvin cycle > ribulose-1,5-bisphosphat carboxylase/oxygenase (RuBisCo) activity > RuBisCo assembly

Genes assigned to this bin (1):
- Sp5g14270
